# Bacillus subtilis MZK05

Carbohydrate-active enzymes of this genome, by CAZy family (locus or protein name [GenBank protein]).
Taxonomy ID: 1423
Lineage: cellular organisms; Bacteria; Bacillati; Bacillota; Bacilli; Caryophanales; Bacillaceae; Bacillus; group; Bacillus subtilis
Glycoside Hydrolases (GH) in 52 proteins; GlycosylTransferases (GT) in 48 proteins; Polysaccharide Lyases (PL) in 7 proteins; Carbohydrate Esterases (CE) in 11 proteins; Carbohydrate-Binding Modules (CBM) in 26 proteins

GH1
  D3Z17_01725 [AYF09908.1]
  D3Z17_20690 [AYF13376.1]
  D3Z17_21110 [AYF13454.1]
  D3Z17_02960 [AYF10121.1]
GH3
  D3Z17_00845 [AYF09751.1]
GH4
  D3Z17_20345 [AYF13311.1]
  D3Z17_04130 [AYF10337.1]
  D3Z17_15845 [AYF12490.1]
  D3Z17_03605 [AYF10235.1]
GH5+CBM3
  D3Z17_10375 [AYF11481.1]
GH11
  D3Z17_10770 [AYF11552.1]
GH13
  D3Z17_18210 [AYF12912.1]
  D3Z17_16470 [AYF12589.1]
  D3Z17_01425 [AYF09854.1]
  D3Z17_03950 (TreC) [AYF10302.1]
GH13+CBM26
  D3Z17_01530 [AYF09874.1]
GH16
  D3Z17_20605 [AYF13362.1]
GH18
  D3Z17_07160 (fragment) [AYF10890.1]
  D3Z17_17950 [AYF12864.1]
  D3Z17_07165 (fragment) [AYF13604.1]
GH23
  D3Z17_05950 [AYF13591.1]
  D3Z17_10920 [AYF11572.1]
  D3Z17_09165 [AYF11269.1]
GH26
  D3Z17_02980 [AYF10125.1]
GH30
  D3Z17_10385 [AYF11483.1]
GH32
  D3Z17_20060 [AYF13258.1]
  D3Z17_18165 [AYF12904.1]
GH32+CBM66
  D3Z17_14155 [AYF12168.1]
GH42
  D3Z17_18005 [AYF12874.1]
  D3Z17_03580 [AYF10230.1]
GH43
  D3Z17_20740 [AYF13383.1]
  D3Z17_15095 [AYF12346.1]
GH43+CBM6
  D3Z17_10390 (XynD) [AYF11484.1]
GH43+CBM91
  D3Z17_10060 [AYF11425.1]
GH46
  D3Z17_14080 [AYF12153.1]
GH51
  D3Z17_14935 [AYF13675.1]
  D3Z17_15050 [AYF12338.1]
GH53
  D3Z17_18000 [AYF12873.1]
GH65
  D3Z17_18215 [AYF12913.1]
GH68
  D3Z17_18160 [AYF12903.1]
GH73
  D3Z17_16370 [AYF12570.1]
  D3Z17_18860 [AYF13032.1]
GH105
  D3Z17_15760 [AYF12474.1]
  D3Z17_03540 [AYF10223.1]
GH126
  D3Z17_02180 [AYF09992.1]
GH171
  D3Z17_00840 [AYF09750.1]
GHnc
  D3Z17_04145 [AYF10340.1]
GT1
  D3Z17_11080 [AYF11603.1]
  D3Z17_02900 [AYF10109.1]
  D3Z17_06315 [AYF10727.1]
GT2
  D3Z17_20030 [AYF13252.1]
  D3Z17_18075 [AYF12887.1]
  D3Z17_02195 [AYF09994.1]
  D3Z17_18715 [AYF13007.1]
  D3Z17_18085 [AYF12889.1]
  D3Z17_04310 [AYF10373.1]
  D3Z17_18750 [AYF13012.1]
  D3Z17_18815 [AYF13023.1]
  D3Z17_09120 (SunS) [AYF11261.1]
  D3Z17_18780 [AYF13017.1]
  D3Z17_19990 [AYF13244.1]
  D3Z17_06685 [AYF10800.1]
  D3Z17_18810 [AYF13022.1]
  D3Z17_11275 [AYF11640.1]
  D3Z17_18100 [AYF12892.1]
  D3Z17_03695 [AYF10251.1]
  D3Z17_06945 [AYF10849.1]
GT4
  D3Z17_18735 [AYF13010.1]
  D3Z17_12965 [AYF11952.1]
  D3Z17_16155 [AYF12551.1]
  D3Z17_18095 [AYF12891.1]
  D3Z17_18105 [AYF12893.1]
  D3Z17_18710 [AYF13709.1]
  D3Z17_18790 (fragment) [AYF13019.1]
  D3Z17_16140 [AYF12548.1]
  D3Z17_11715 (BshA) [AYF11723.1]
  D3Z17_18785 [AYF13018.1]
GT5
  D3Z17_16175 (GlgA) [AYF12555.1]
GT8
  D3Z17_20255 [AYF13294.1]
GT26
  D3Z17_18830 [AYF13026.1]
GT28
  D3Z17_06925 [AYF10846.1]
  D3Z17_07905 (MurG) [AYF11029.1]
  D3Z17_11425 [AYF11670.1]
GT35
  D3Z17_16170 [AYF12554.1]
GT51
  D3Z17_16585 [AYF12611.1]
  D3Z17_19785 [AYF13205.1]
  D3Z17_05190 [AYF10523.1]
  D3Z17_11645 [AYF11710.1]
GT119
  D3Z17_20100 [AYF13265.1]
  D3Z17_07900 (SpovE) [AYF11028.1]
  D3Z17_07715 [AYF10993.1]
GT122
  D3Z17_18090 [AYF12890.1]
GTnc
  D3Z17_03700 [AYF10252.1]
  D3Z17_19960 [AYF13238.1]
  D3Z17_03690 [AYF10250.1]
PL1
  D3Z17_03830 [AYF10278.1]
  D3Z17_10670 [AYF11534.1]
PL3
  D3Z17_18410 [AYF12951.1]
PL9
  D3Z17_19205 [AYF13098.1]
PL11
  D3Z17_03570 [AYF10228.1]
  D3Z17_03565 [AYF10227.1]
PL26
  D3Z17_03585 [AYF10231.1]
CE4
  D3Z17_00795 [AYF09742.1]
  D3Z17_08670 [AYF11178.1]
  D3Z17_06255 [AYF10716.1]
  D3Z17_04950 [AYF10476.1]
  D3Z17_04030 [AYF10318.1]
CE7
  D3Z17_01600 [AYF09887.1]
CE9
  D3Z17_18440 (NagA) [AYF12957.1]
CE12
  D3Z17_20630 [AYF13367.1]
  D3Z17_03575 [AYF10229.1]
  D3Z17_03550 [AYF10224.1]
CE14
  D3Z17_11720 (Bshb1) [AYF11724.1]
CBM34+GH13
  D3Z17_18240 [AYF12918.1]
CBM48+GH13
  D3Z17_16190 (GlgB) [AYF12558.1]
CBM50
  D3Z17_06580 [AYF10779.1]
  D3Z17_07150 [AYF10888.1]
  D3Z17_06440 [AYF10751.1]
  D3Z17_06645 [AYF10792.1]
  D3Z17_14580 [AYF12247.1]
  D3Z17_07155 [AYF10889.1]
  D3Z17_14720 [AYF12275.1]
  D3Z17_13530 [AYF12060.1]
  D3Z17_11995 [AYF11775.1]
  D3Z17_07310 [AYF13606.1]
CBM50+CBM50
  D3Z17_10960 [AYF11580.1]
CBM50+CBM50+CBM50
  D3Z17_04835 [AYF10455.1]
CBM50+CBM50+CBM50+CBM50
  D3Z17_11075 [AYF11602.1]
CBM50+CBM50+CBM50+CBM50+CBM50
  D3Z17_04810 [AYF10450.1]
CBM50+CBM50+GH18
  D3Z17_00055 [AYF09600.1]
  D3Z17_02895 [AYF10108.1]
CBM63
  D3Z17_10660 [AYF11532.1]
CBM68+CBM48+GH13
  D3Z17_15670 (PulA) [AYF12457.1]